Cobalamin transport and metabolism - Pseudomonas salmasensis
KEGG pathway psam04980
Organism: Pseudomonas salmasensis (Prokaryotes > Bacteria > other Gammaproteobacteria > Pseudomonas)
Genes are placed on KEGG's reference pathway by orthology. The organism may not use every step.
Only part of this genome's gene assignments is listed here.
Class: Organismal Systems > Digestive system

Interactions and regulation (reference wiring, genes placed by orthology)
* HU731_009870 [MMAB] activates Cob(II)alamin by binding.

Genes
* metH (HU731_000755): methionine synthase [K00548; EC 2.1.1.13]
* HU731_009870: cob(I)yrinic acid a,c-diamide adenosyltransferase [K00798; EC 2.5.1.17]
